Prephenate biosynthesis in Neisseria gonorrhoeae NCCP11945

Class: Metabolic intermediate biosynthesis. Proteins placed by automatic annotation (unreviewed entries).

Sub-pathway: prephenate from chorismate
Step 1 of 1: chorismate mutase (EC 5.4.99.5); prephenate dehydratase (EC 4.2.1.51). Genes: NGK_1792 (B4RQ95)
  chorismate = prephenate [RHEA:13897]
  prephenate + H(+) = 3-phenylpyruvate + CO2 + H2O [RHEA:21648]
